Amino acid metabolism > degradation > threonine
Selaginella moellendorffii, MapMan bin assignment (PLAZA 5.0)

Identifier: 4.2.5
Parent bin: Amino acid metabolism > degradation
Child terms with annotated genes: Amino acid metabolism > degradation > threonine > threonine aldolase (1); Amino acid metabolism > degradation > threonine > threonine dehydratase (1)

Amino acid metabolism > degradation > threonine > threonine aldolase (1):
SMO145G0281

Amino acid metabolism > degradation > threonine > threonine dehydratase (1):
SMO367G0954
